A KEGG organism pathway
Organism: Brachybacterium halotolerans subsp. kimchii (Prokaryotes > Bacteria > Actinomycetota > Brachybacterium)
Projected from a reference pathway through KEGG orthologs, so not all of it need apply to this organism.

Reaction sequence 1:
1. 5-Phospho-alpha-D-ribose 1-diphosphate + L-Glutamine => 5-Phosphoribosylamine. 5-Phosphoribosylamine + Diphosphate + L-Glutamate <=> L-Glutamine + 5-Phospho-alpha-D-ribose 1-diphosphate + H2O (R01072, EC 2.4.2.14). Catalysed by amidophosphoribosyltransferase: purF (Bra3105_03750), purF (Bra3105_15475).
2. 5-Phosphoribosylamine => 5'-Phosphoribosylglycinamide. ATP + 5-Phosphoribosylamine + Glycine <=> ADP + Orthophosphate + 5'-Phosphoribosylglycinamide (R04144, EC 6.3.4.13). Catalysed by phosphoribosylamine---glycine ligase: purD (Bra3105_16155).
3. 5'-Phosphoribosylglycinamide => 5'-Phosphoribosyl-N-formylglycinamide. 10-Formyltetrahydrofolate + 5'-Phosphoribosylglycinamide <=> Tetrahydrofolate + 5'-Phosphoribosyl-N-formylglycinamide (R04325, EC 2.1.2.2). Catalysed by phosphoribosylglycinamide formyltransferase 1: purN (Bra3105_15750).
4. 5'-Phosphoribosyl-N-formylglycinamide => 2-(Formamido)-N1-(5'-phosphoribosyl)acetamidine. ATP + 5'-Phosphoribosyl-N-formylglycinamide + L-Glutamine + H2O <=> ADP + Orthophosphate + 2-(Formamido)-N1-(5'-phosphoribosyl)acetamidine + L-Glutamate (R04463, EC 6.3.5.3). Catalysed by phosphoribosylformylglycinamidine synthase subunit PurS: purS (Bra3105_16135); phosphoribosylformylglycinamidine synthase subunit PurQ / glutaminase: purQ (Bra3105_16130); phosphoribosylformylglycinamidine synthase subunit PurL: purL (Bra3105_16080).
5. 2-(Formamido)-N1-(5'-phosphoribosyl)acetamidine => Aminoimidazole ribotide. ATP + 2-(Formamido)-N1-(5'-phosphoribosyl)acetamidine <=> ADP + Orthophosphate + Aminoimidazole ribotide (R04208, EC 6.3.3.1). Catalysed by phosphoribosylformylglycinamidine cyclo-ligase: purM (Bra3105_15480).
6. Aminoimidazole ribotide => 5-Carboxyamino-1-(5-phospho-D-ribosyl)imidazole. ATP + Aminoimidazole ribotide + HCO3- <=> ADP + Orthophosphate + 5-Carboxyamino-1-(5-phospho-D-ribosyl)imidazole (R07404, EC 6.3.4.18). Catalysed by 5-(carboxyamino)imidazole ribonucleotide synthase: Bra3105_17265.
7. 5-Carboxyamino-1-(5-phospho-D-ribosyl)imidazole <=> 1-(5-Phospho-D-ribosyl)-5-amino-4-imidazolecarboxylate (R07405, EC 5.4.99.18). Catalysed by 5-(carboxyamino)imidazole ribonucleotide mutase: purE (Bra3105_17270).
8. 1-(5-Phospho-D-ribosyl)-5-amino-4-imidazolecarboxylate <=> 1-(5'-Phosphoribosyl)-5-amino-4-(N-succinocarboxamide)-imidazole. ATP + 1-(5-Phospho-D-ribosyl)-5-amino-4-imidazolecarboxylate + L-Aspartate <=> ADP + Orthophosphate + 1-(5'-Phosphoribosyl)-5-amino-4-(N-succinocarboxamide)-imidazole (R04591, EC 6.3.2.6). Catalysed by phosphoribosylaminoimidazole-succinocarboxamide synthase: Bra3105_16150.
9. 1-(5'-Phosphoribosyl)-5-amino-4-(N-succinocarboxamide)-imidazole <=> 1-(5'-Phosphoribosyl)-5-amino-4-imidazolecarboxamide. 1-(5'-Phosphoribosyl)-5-amino-4-(N-succinocarboxamide)-imidazole <=> Fumarate + 1-(5'-Phosphoribosyl)-5-amino-4-imidazolecarboxamide (R04559, EC 4.3.2.2). Catalysed by adenylosuccinate lyase: purB (Bra3105_07170).
10. 1-(5'-Phosphoribosyl)-5-amino-4-imidazolecarboxamide => 1-(5'-Phosphoribosyl)-5-formamido-4-imidazolecarboxamide. 10-Formyltetrahydrofolate + 1-(5'-Phosphoribosyl)-5-amino-4-imidazolecarboxamide <=> Tetrahydrofolate + 1-(5'-Phosphoribosyl)-5-formamido-4-imidazolecarboxamide (R04560, EC 2.1.2.3). Catalysed by phosphoribosylaminoimidazolecarboxamide formyltransferase / IMP cyclohydrolase: purH (Bra3105_15755).
11. 1-(5'-Phosphoribosyl)-5-formamido-4-imidazolecarboxamide <=> IMP. IMP + H2O <=> 1-(5'-Phosphoribosyl)-5-formamido-4-imidazolecarboxamide (R01127, EC 3.5.4.10). Catalysed by phosphoribosylaminoimidazolecarboxamide formyltransferase / IMP cyclohydrolase: purH.

Reaction sequence 2:
1. IMP => Xanthosine 5'-phosphate. IMP + NAD+ + H2O <=> Xanthosine 5'-phosphate + NADH + H+ (R01130, EC 1.1.1.205). Catalysed by IMP dehydrogenase: guaB (Bra3105_15345), Bra3105_15360.
2. Xanthosine 5'-phosphate => GMP. ATP + Xanthosine 5'-phosphate + Ammonia <=> AMP + Diphosphate + GMP (R01230, EC 6.3.5.2). Catalysed by GMP synthase (glutamine-hydrolysing): guaA (Bra3105_15395). Alternatively: ATP + Xanthosine 5'-phosphate + L-Glutamine + H2O <=> AMP + Diphosphate + GMP + L-Glutamate (R01231, EC 6.3.5.2). Catalysed by GMP synthase (glutamine-hydrolysing): guaA.
3. GMP <=> GDP. ATP + GMP <=> ADP + GDP (R00332, EC 2.7.4.8). Catalysed by guanylate kinase: gmk (Bra3105_02940).
4. GDP <=> GTP. ATP + GDP <=> ADP + GTP (R00330, EC 2.7.4.6). Catalysed by nucleoside-diphosphate kinase: ndk (Bra3105_05410).

Reaction sequence 3:
1. IMP => N6-(1,2-Dicarboxyethyl)-AMP. GTP + IMP + L-Aspartate <=> GDP + Orthophosphate + N6-(1,2-Dicarboxyethyl)-AMP (R01135, EC 6.3.4.4). Catalysed by adenylosuccinate synthase: Bra3105_15455.
2. N6-(1,2-Dicarboxyethyl)-AMP => AMP. N6-(1,2-Dicarboxyethyl)-AMP <=> Fumarate + AMP (R01083, EC 4.3.2.2). Catalysed by adenylosuccinate lyase: purB.
3. AMP <=> ADP. ATP + AMP <=> 2 ADP (R00127, EC 2.7.4.3). Catalysed by adenylate kinase: Bra3105_16020.
4. ADP <=> ATP. ATP + NDP <=> ADP + Nucleoside triphosphate (R00331, EC 2.7.4.6). Catalysed by nucleoside-diphosphate kinase: ndk.

Reaction sequence 4:
1. ADP => dADP. dADP + Thioredoxin disulfide + H2O <=> Thioredoxin + ADP (R02017, EC 1.17.4.1). Catalysed by ribonucleoside-diphosphate reductase alpha chain: nrdE (Bra3105_06345); ribonucleoside-diphosphate reductase beta chain: nrdF (Bra3105_00060), nrdF (Bra3105_06300).
2. dADP <=> dATP. ATP + dADP <=> ADP + dATP (R01137, EC 2.7.4.6). Catalysed by nucleoside-diphosphate kinase: ndk.
3. New starting compound: GDP => dGDP. dGDP + Thioredoxin disulfide + H2O <=> GDP + Thioredoxin (R02019, EC 1.17.4.1). Catalysed by ribonucleoside-diphosphate reductase alpha chain: nrdE; ribonucleoside-diphosphate reductase beta chain: nrdF.
4. dGDP <=> dGTP. ATP + dGDP <=> ADP + dGTP (R01857, EC 2.7.4.6). Catalysed by nucleoside-diphosphate kinase: ndk.
5. New starting compound: CDP => dCDP. dCDP + Thioredoxin disulfide + H2O <=> Thioredoxin + CDP (R02024, EC 1.17.4.1). Catalysed by ribonucleoside-diphosphate reductase alpha chain: nrdE; ribonucleoside-diphosphate reductase beta chain: nrdF.
6. dCDP => dCTP. ATP + dCDP <=> ADP + dCTP (R02326, EC 2.7.4.6). Catalysed by nucleoside-diphosphate kinase: ndk.
7. New starting compound: UDP => dUDP. dUDP + Thioredoxin disulfide + H2O <=> Thioredoxin + UDP (R02018, EC 1.17.4.1). Catalysed by ribonucleoside-diphosphate reductase alpha chain: nrdE; ribonucleoside-diphosphate reductase beta chain: nrdF.
8. dUDP => dUTP. ATP + dUDP <=> ADP + dUTP (R02331, EC 2.7.4.6). Catalysed by nucleoside-diphosphate kinase: ndk.

Reaction sequence 5 (genes listed for only part of it):
1. AMP => IMP. Reaction R00181. No gene is listed for this step.
2. IMP => Inosine. IMP + H2O <=> Inosine + Orthophosphate (R01126, EC 3.1.3.5). Catalysed by 5'-nucleotidase: Bra3105_02830.
3. From the substrate of step 1: AMP => Adenosine. AMP + H2O <=> Adenosine + Orthophosphate (R00183, EC 3.1.3.5). Catalysed by 5'-nucleotidase: Bra3105_02830.
4. Adenosine => Inosine. Adenosine + H2O <=> Inosine + Ammonia (R01560, EC 3.5.4.4). Catalysed by adenosine deaminase: Bra3105_08475, Bra3105_15795; purine-nucleoside/S-methyl-5'-thioadenosine phosphorylase / adenosine deaminase: pgeF (Bra3105_04870).
5. Inosine <=> Hypoxanthine. Inosine + Orthophosphate <=> Hypoxanthine + alpha-D-Ribose 1-phosphate (R01863, EC 2.4.2.1). Catalysed by purine-nucleoside phosphorylase: Bra3105_17210; purine-nucleoside/S-methyl-5'-thioadenosine phosphorylase / adenosine deaminase: pgeF.
6. Hypoxanthine => Xanthine. Reaction R01768 or R01769. No gene is listed for this step.
7. Xanthine => Urate. Reaction R02103 or R02107. No gene is listed for this step.

Reaction sequence 6 (genes listed for only part of it):
1. GMP => Guanosine. GMP + H2O <=> Guanosine + Orthophosphate (R01227, EC 3.1.3.5). Catalysed by 5'-nucleotidase: Bra3105_02830.
2. Guanosine <=> Guanine. Guanosine + Orthophosphate <=> Guanine + alpha-D-Ribose 1-phosphate (R02147, EC 2.4.2.1). Catalysed by purine-nucleoside phosphorylase: Bra3105_17210; purine-nucleoside/S-methyl-5'-thioadenosine phosphorylase / adenosine deaminase: pgeF.
3. Guanine => Xanthine. Reaction R01676. No gene is listed for this step.
4. Xanthine => Urate. Reaction R02103 or R02107. No gene is listed for this step.

Further reactions:
  D-Ribose 5-phosphate => 5-Phospho-alpha-D-ribose 1-diphosphate. ATP + D-Ribose 5-phosphate <=> AMP + 5-Phospho-alpha-D-ribose 1-diphosphate (R01049, EC 2.7.6.1). Catalysed by ribose-phosphate pyrophosphokinase: Bra3105_03700.
  1-(5'-Phosphoribosyl)-5-amino-4-imidazolecarboxamide <=> 5-Amino-4-imidazolecarboxyamide. 1-(5'-Phosphoribosyl)-5-amino-4-imidazolecarboxamide + Diphosphate <=> 5-Amino-4-imidazolecarboxyamide + 5-Phospho-alpha-D-ribose 1-diphosphate (R04378, EC 2.4.2.7). Catalysed by adenine phosphoribosyltransferase: Bra3105_03415.
  Hypoxanthine => IMP. IMP + Diphosphate <=> Hypoxanthine + 5-Phospho-alpha-D-ribose 1-diphosphate (R01132, EC 2.4.2.8). Catalysed by hypoxanthine phosphoribosyltransferase: hpt (Bra3105_04015).
  Adenine <=> Deoxyadenosine. Deoxyadenosine + Orthophosphate <=> Adenine + 2-Deoxy-D-ribose 1-phosphate (R02557, EC 2.4.2.1). Catalysed by purine-nucleoside phosphorylase: Bra3105_17210.
  dAMP <=> dADP. ATP + dAMP <=> ADP + dADP (R01547, EC 2.7.4.3). Catalysed by adenylate kinase: Bra3105_16020.
  dAMP <=> Deoxyadenosine. dAMP + H2O <=> Deoxyadenosine + Orthophosphate (R02088, EC 3.1.3.5). Catalysed by 5'-nucleotidase: Bra3105_02830.
  Deoxyadenosine => Deoxyinosine. Deoxyadenosine + H2O <=> Deoxyinosine + Ammonia (R02556, EC 3.5.4.4). Catalysed by adenosine deaminase: Bra3105_08475, Bra3105_15795.
  Deoxyinosine <=> Hypoxanthine. Deoxyinosine + Orthophosphate <=> Hypoxanthine + 2-Deoxy-D-ribose 1-phosphate (R02748, EC 2.4.2.1). Catalysed by purine-nucleoside phosphorylase: Bra3105_17210.
  AMP <=> Adenine. AMP + Diphosphate <=> Adenine + 5-Phospho-alpha-D-ribose 1-diphosphate (R00190, EC 2.4.2.7). Catalysed by adenine phosphoribosyltransferase: Bra3105_03415.
  Inosine => Hypoxanthine. Inosine + H2O <=> Hypoxanthine + D-Ribose (R01770, EC 3.2.2.1, 3.2.2.2). Catalysed by purine nucleosidase: Bra3105_16115; inosine/uridine nucleosidase: Bra3105_13225.
  Adenosine => Adenine. Adenosine + H2O <=> Adenine + D-Ribose (R01245, EC 3.2.2.1). Catalysed by purine nucleosidase: Bra3105_16115.
  Adenosine <=> Adenine. Adenosine + Orthophosphate <=> Adenine + alpha-D-Ribose 1-phosphate (R01561, EC 2.4.2.1). Catalysed by purine-nucleoside phosphorylase: Bra3105_17210; purine-nucleoside/S-methyl-5'-thioadenosine phosphorylase / adenosine deaminase: pgeF.
  Xanthine => Xanthosine 5'-phosphate. Xanthosine 5'-phosphate + Diphosphate <=> Xanthine + 5-Phospho-alpha-D-ribose 1-diphosphate (R02142, EC 2.4.2.8). Catalysed by hypoxanthine phosphoribosyltransferase: hpt.
  Xanthosine 5'-phosphate => Xanthosine. Xanthosine 5'-phosphate + H2O <=> Xanthosine + Orthophosphate (R02719, EC 3.1.3.5). Catalysed by 5'-nucleotidase: Bra3105_02830.
  Xanthosine => Xanthine. Xanthosine + H2O <=> Xanthine + D-Ribose (R02143, EC 3.2.2.1). Catalysed by purine nucleosidase: Bra3105_16115.
  Xanthosine <=> Xanthine. Xanthosine + Orthophosphate <=> Xanthine + alpha-D-Ribose 1-phosphate (R02297, EC 2.4.2.1). Catalysed by purine-nucleoside phosphorylase: Bra3105_17210.
  ADP => P1,P4-Bis(5'-adenosyl)tetraphosphate. ADP + ATP <=> Orthophosphate + P1,P4-Bis(5'-adenosyl)tetraphosphate (R00126, EC 2.7.7.53). Catalysed by ATP adenylyltransferase: Bra3105_03460.
  GMP => IMP. IMP + Ammonia + NADP+ <=> GMP + NADPH + H+ (R01134, EC 1.7.1.7). Catalysed by GMP reductase: Bra3105_05750.
  Guanosine => Guanine. Guanosine + H2O <=> Guanine + D-Ribose (R01677, EC 3.2.2.1). Catalysed by purine nucleosidase: Bra3105_16115.
  Guanine => GMP. GMP + Diphosphate <=> Guanine + 5-Phospho-alpha-D-ribose 1-diphosphate (R01229, EC 2.4.2.8). Catalysed by hypoxanthine phosphoribosyltransferase: hpt.
  dGTP => dGMP. dGTP + H2O <=> dGMP + Diphosphate (R01855, EC 3.6.1.-). Catalysed by XTP/dITP diphosphohydrolase: rdgB (Bra3105_18105).
  dGMP <=> Deoxyguanosine. dGMP + H2O <=> Deoxyguanosine + Orthophosphate (R01968, EC 3.1.3.5). Catalysed by 5'-nucleotidase: Bra3105_02830.
  dGMP <=> dGDP. ATP + dGMP <=> ADP + dGDP (R02090, EC 2.7.4.8). Catalysed by guanylate kinase: gmk.
  N6-Succino-2-amino-2'-deoxyadenylate => dZMP. N6-Succino-2-amino-2'-deoxyadenylate <=> dZMP + Fumarate (R12851, EC 4.3.2.2). Catalysed by adenylosuccinate lyase: purB.
  dZMP => dZDP. dZMP + ATP <=> dZDP + ADP (R12852, EC 2.7.4.8). Catalysed by guanylate kinase: gmk.
  dZDP => dZTP. dZDP + ATP <=> dZTP + ADP (R12853, EC 2.7.4.6). Catalysed by nucleoside-diphosphate kinase: ndk.
  Deoxyguanosine <=> Guanine. Deoxyguanosine + Orthophosphate <=> Guanine + 2-Deoxy-D-ribose 1-phosphate (R01969, EC 2.4.2.1). Catalysed by purine-nucleoside phosphorylase: Bra3105_17210.
  dGTP => Deoxyguanosine. dGTP + H2O <=> Deoxyguanosine + Triphosphate (R01856, EC 3.1.5.1). Catalysed by dGTPase: Bra3105_01855.
  GTP => Guanosine 3'-diphosphate 5'-triphosphate. ATP + GTP <=> AMP + Guanosine 3'-diphosphate 5'-triphosphate (R00429, EC 2.7.6.5). Catalysed by GTP diphosphokinase / guanosine-3',5'-bis(diphosphate) 3'-diphosphatase: Bra3105_03410; GTP pyrophosphokinase: Bra3105_15675.
  Guanosine 3'-diphosphate 5'-triphosphate <=> Guanosine 3',5'-bis(diphosphate). Guanosine 3'-diphosphate 5'-triphosphate + H2O <=> Guanosine 3',5'-bis(diphosphate) + Orthophosphate (R03409, EC 3.6.1.11, 3.6.1.40). Catalysed by exopolyphosphatase / guanosine-5'-triphosphate,3'-diphosphate pyrophosphatase: Bra3105_03660.
  Guanosine 3',5'-bis(diphosphate) <=> GDP. Guanosine 3',5'-bis(diphosphate) + H2O <=> GDP + Diphosphate (R00336, EC 3.1.7.2). Catalysed by GTP diphosphokinase / guanosine-3',5'-bis(diphosphate) 3'-diphosphatase: Bra3105_03410.
  IDP <=> ITP. ATP + IDP <=> ADP + ITP (R00722, EC 2.7.4.6). Catalysed by nucleoside-diphosphate kinase: ndk.
  ITP => IMP. ITP + H2O <=> IMP + Diphosphate (R00720, EC 3.6.1.66). Catalysed by XTP/dITP diphosphohydrolase: rdgB.
  alpha-D-Ribose 1-phosphate <=> D-Ribose 5-phosphate (R01057, EC 5.4.2.2). Catalysed by phosphoglucomutase: pgm (Bra3105_07965).
  XTP => Xanthosine 5'-phosphate. XTP + H2O <=> Xanthosine 5'-phosphate + Diphosphate (R02720, EC 3.6.1.66). Catalysed by XTP/dITP diphosphohydrolase: rdgB.
  dIDP <=> dITP. ATP + dIDP <=> ADP + dITP (R03530, EC 2.7.4.6). Catalysed by nucleoside-diphosphate kinase: ndk.
  dITP => 2'-Deoxyinosine 5'-phosphate. dITP + H2O <=> 2'-Deoxyinosine 5'-phosphate + Diphosphate (R03531, EC 3.6.1.66). Catalysed by XTP/dITP diphosphohydrolase: rdgB.
  Adenylyl sulfate => P1,P4-Bis(5'-adenosyl)tetraphosphate. Adenylyl sulfate + ATP <=> Sulfate + P1,P4-Bis(5'-adenosyl)tetraphosphate (R01618, EC 2.7.7.53). Catalysed by ATP adenylyltransferase: Bra3105_03460.

Name of this pathway: Purine metabolism - Brachybacterium halotolerans subsp. kimchii
KEGG pathway bhh00230
Class: Metabolism > Nucleotide metabolism

Modules complete in this genome:
  De novo purine biosynthesis, PRPP + glutamine => IMP (M00048)
  Adenine ribonucleotide biosynthesis, IMP => ADP,ATP (M00049)
  Guanine ribonucleotide biosynthesis, IMP => GDP,GTP (M00050)
  Deoxyribonucleotide biosynthesis, ADP/GDP/CDP/UDP => dATP/dGTP/dCTP/dUTP (M00053)
  PRPP biosynthesis, ribose-5P => PRPP (M00005)
